Glutathione metabolism in Fimbriiglobus ruber

Class: Sulfur metabolism. Proteins placed by automatic annotation (unreviewed entries).

Member: gamma-glutamyltransferase (EC 2.3.2.2); glutathione gamma-glutamate hydrolase (EC 3.4.19.13). Genes: FRUB_08805 (A0A225D414), FRUB_05070 (A0A225DF18)
  an N-terminal (5-L-glutamyl)-[peptide] + an alpha-amino acid = 5-L-glutamyl amino acid + an N-terminal L-alpha-aminoacyl-[peptide] [RHEA:23904]
  an S-substituted glutathione + H2O = an S-substituted L-cysteinylglycine + L-glutamate [RHEA:59468]
  glutathione + H2O = L-cysteinylglycine + L-glutamate [RHEA:28807]
Member: glutathione gamma-glutamate hydrolase (EC 3.4.19.13); gamma-glutamyltransferase (EC 2.3.2.2). Genes: FRUB_03020 (A0A225DQ71)
  an S-substituted glutathione + H2O = an S-substituted L-cysteinylglycine + L-glutamate [RHEA:59468]
  an N-terminal (5-L-glutamyl)-[peptide] + an alpha-amino acid = 5-L-glutamyl amino acid + an N-terminal L-alpha-aminoacyl-[peptide] [RHEA:23904]
  glutathione + H2O = L-cysteinylglycine + L-glutamate [RHEA:28807]
